Organism: Sula dactylatra. Proteins placed by automatic annotation (unreviewed entries).

Member: aldose 1-epimerase (EC 5.1.3.3). Genes: Galm (SULDAC_R08121, A0A850ZUK8)
  alpha-D-glucose = beta-D-glucose [RHEA:10264]
  alpha-D-galactose = beta-D-galactose [RHEA:28675]
Member: UDP-glucose--hexose-1-phosphate uridylyltransferase (EC 2.7.7.12). Genes: Galt (SULDAC_R13496, A0A851AAR8)
  alpha-D-galactose 1-phosphate + UDP-alpha-D-glucose = alpha-D-glucose 1-phosphate + UDP-alpha-D-galactose [RHEA:13989]
Member: UDP-glucose 4-epimerase (EC 5.1.3.2); UDP-N-acetylglucosamine 4-epimerase (EC 5.1.3.7). Genes: Gale (SULDAC_R08308, A0A851A6E9)
  UDP-alpha-D-glucose = UDP-alpha-D-galactose [RHEA:22168]
  UDP-N-acetyl-alpha-D-glucosamine = UDP-N-acetyl-alpha-D-galactosamine [RHEA:20517]

Pathway: galactose metabolism (carbohydrate metabolism) in Sula dactylatra.
